S Phase

Organism: Mus musculus
Source: Reactome R-MMU-69242

Inferred computationally, by protein orthology, from the curated human pathway; names of forms and residue numbers follow that pathway's proteins.

Part of: Cell Cycle, Mitotic
Child pathways:
- Synthesis of DNA
- Cyclin A:Cdk2-associated events at S phase entry
- Ubiquitin-dependent degradation of Cyclin D
- Establishment of Sister Chromatid Cohesion

Genes (sub-pathways included) (134): Adrm1, Akt1, Akt2, Akt3, Anapc1, Anapc10, Anapc11, Anapc15, Anapc16, Anapc2, Anapc4, Anapc5, Anapc7, Cables1, Ccna1, Ccna2, Ccnd1, Ccne1, Ccne2, Ccnh, Cdc16, Cdc23, Cdc25a, Cdc25b, Cdc26, Cdc27, Cdc6, Cdca5, Cdk2, Cdk4, Cdk7, Cdkn1a, Cdkn1b, Cdt1, Cks1b, Cul1, Dna2, Esco1, Esco2, Fen1, Fzr1, Gins1, Gins2, Gins3, Gins4, Gmnn, Lig1, Mcm2, Mcm3, Mcm4, Mcm5, Mcm6, Mcm7, Mcm8, Mnat1, Orc1, Orc2, Orc3, Orc4, Orc5, Orc6, Pcna, Pds5a, Pds5b, Pola1, Pola2, Pold1, Pold2, Pold3, Pold4, Pole, Pole2, Pole3, Pole4, Prim1, Prim2, Psma1, Psma2, Psma3, Psma4, Psma5, Psma6, Psma7, Psmb1, Psmb2, Psmb3, Psmb4, Psmb5, Psmb6, Psmb7, Psmc1, Psmc2, Psmc3, Psmc4, Psmc5, Psmc6, Psmd1, Psmd11, Psmd12, Psmd13, Psmd14, Psmd2, Psmd3, Psmd6, Psmd7, Psmd8, Ptk6, Rad21, Rb1, Rbx1, Rfc1, Rfc2, Rfc3, Rfc4, Rfc5, Rpa1, Rpa2, Rpa3, Rps27a, Skp1, Skp2, Smc1a, Smc3, Stag1, Stag2, Uba52, Ubb, Ubc, Ube2c, Ube2d1, Ube2e1, Ube2s, Wapl, Wee1